# Streptomycin biosynthesis - Flammeovirga sp. MY04
KEGG pathway flm00521
Organism: Flammeovirga sp. MY04 (Prokaryotes > Bacteria > Bacteroidota > Flammeovirga)
Projected from a reference pathway through KEGG orthologs, so not all of it need apply to this organism.
Class: Metabolism > Biosynthesis of other secondary metabolites

Streptomycin is an aminocyclitol-aminoglycoside antibiotic produced by Streptomyces griseus. Streptomycin consists of aminocyclitol (streptidine), 6-deoxyhexose (streptose), and N-methyl-L-glucosamine moieties, which are formed by independent biosynthetic pathways. All of the moieties are derived from D-glucose. The streptidine moiety is synthesized via myo-inositol, which is then oxidized at C-1 and transaminated to give scyllo-inosamine. After phosphorylation, the compound is transamidinated by arginine. The same procedure is repeated at the C-3 position. The streptose moiety is made from D-glucose via a dTDP-glucose pathway. The exact biosynthetic route for the N-methyl-L-glucosamine moiety is unknown, though the biosynthetic gene cluster have been proposed.

dTDP-L-Rha biosynthesis, Glc-1P => dTDP-L-Rha (module M00793, complete in this genome)
(1) D-Glucose 1-phosphate => dTDP-glucose. dTTP + D-Glucose 1-phosphate <=> Diphosphate + dTDP-glucose (R02328, EC 2.7.7.24). Catalysed by glucose-1-phosphate thymidylyltransferase: MY04_0045, MY04_1175, rfbA (MY04_2877).
(2) dTDP-glucose => dTDP-4-oxo-6-deoxy-D-glucose. dTDP-glucose <=> dTDP-4-oxo-6-deoxy-D-glucose + H2O (R06513, EC 4.2.1.46). Catalysed by dTDP-glucose 4,6-dehydratase: rfbB (MY04_2874), MY04_3377.
(3) dTDP-4-oxo-6-deoxy-D-glucose <=> dTDP-4-dehydro-beta-L-rhamnose (R06514, EC 5.1.3.13). Catalysed by dTDP-4-dehydrorhamnose 3,5-epimerase: rfbC (MY04_2876).
(4) dTDP-4-dehydro-beta-L-rhamnose => dTDP-L-rhamnose. dTDP-L-rhamnose + NADP+ <=> dTDP-4-dehydro-beta-L-rhamnose + NADPH + H+ (R02777, EC 1.1.1.133). Catalysed by dTDP-4-dehydrorhamnose reductase: MY04_0126, rfbD (MY04_2875).

Further reactions
* D-Glucose 1-phosphate <=> D-Glucose 6-phosphate (R08639, EC 5.4.2.2). Catalysed by phosphoglucomutase: MY04_0455.
* 1D-myo-Inositol 3-phosphate => myo-Inositol. 1D-myo-Inositol 3-phosphate + H2O <=> myo-Inositol + Orthophosphate (R01187, EC 3.1.3.25). Catalysed by myo-inositol-1(or 4)-monophosphatase: MY04_0288.
* D-Glucose => D-Glucose 6-phosphate. ATP + D-Glucose <=> ADP + D-Glucose 6-phosphate (R00299, EC 2.7.1.2). Catalysed by glucokinase: MY04_0925, MY04_3454, MY04_3456, MY04_5215.

Compounds on the reference map, across all species
D-Glucose; D-Glucose 6-phosphate; D-Glucose 1-phosphate; myo-Inositol; Streptomycin; dTDP-4-dehydro-beta-L-rhamnose; 2,4,6/3,5-Pentahydroxycyclohexanone; dTDP-glucose; Streptidine 6-phosphate; Streptomycin 6-phosphate; 1-Amino-1-deoxy-scyllo-inositol; Dihydrostreptomycin 6-phosphate; 1-Amino-1-deoxy-scyllo-inositol 4-phosphate; 1-Guanidino-1-deoxy-scyllo-inositol 4-phosphate; 1D-1-Guanidino-3-amino-1,3-dideoxy-scyllo-inositol; dTDP-L-rhamnose; dTDP-L-dihydrostreptose; 1D-myo-Inositol 3-phosphate; 1-Guanidino-1-deoxy-scyllo-inositol; 1D-1-Guanidino-1-deoxy-3-dehydro-scyllo-inositol; O-(1->4)-alpha-L-Dihydrostreptosyl-streptidine 6-phosphate; NDP-N-methyl-L-glucosamine; N1-Amidinostreptamine 6-phosphate; dTDP-4-oxo-6-deoxy-D-glucose

Modules complete in this genome
* dTDP-L-Rha biosynthesis, Glc-1P => dTDP-L-Rha (M00793)

Related pathways
* Polyketide sugar unit biosynthesis
